Organism: Anseranas semipalmata. Proteins placed by automatic annotation (unreviewed entries).

Sub-pathway: D-glyceraldehyde 3-phosphate and glycerone phosphate from D-glucose
Step 1 of 4: hexokinase (EC 2.7.1.1); glucokinase (EC 2.7.1.2). Genes: Hk1 (ANSSEM_R00217, A0A7K9VA56)
  D-glucose + ATP = D-glucose 6-phosphate + ADP + H(+) [RHEA:17825]
  a D-hexose + ATP = a D-hexose 6-phosphate + ADP + H(+) [RHEA:22740]
Step 1 of 4: hexokinase (EC 2.7.1.1); glucokinase (EC 2.7.1.2). Genes: Hk2_0 (ANSSEM_R10085, A0A7K9UL14), Hk2_1 (ANSSEM_R09340, A0A7K9VII8)
  D-glucose + ATP = D-glucose 6-phosphate + ADP + H(+) [RHEA:17825]
  a D-hexose + ATP = a D-hexose 6-phosphate + ADP + H(+) [RHEA:22740]
  D-fructose + ATP = D-fructose 6-phosphate + ADP + H(+) [RHEA:16125]
Step 1 of 4: hexokinase (EC 2.7.1.1); glucokinase (EC 2.7.1.2); mannokinase (EC 2.7.1.7). Genes: Gck (ANSSEM_R01506, A0A7K9VED4)
  D-glucose + ATP = D-glucose 6-phosphate + ADP + H(+) [RHEA:17825]
  a D-hexose + ATP = a D-hexose 6-phosphate + ADP + H(+) [RHEA:22740]
  D-fructose + ATP = D-fructose 6-phosphate + ADP + H(+) [RHEA:16125]
  D-mannose + ATP = D-mannose 6-phosphate + ADP + H(+) [RHEA:11028]
Step 2 of 4: glucose-6-phosphate isomerase (EC 5.3.1.9). Genes: Gpi (ANSSEM_R00884, A0A7K9UXB2)
  alpha-D-glucose 6-phosphate = beta-D-fructose 6-phosphate [RHEA:11816]
Step 3 of 4: 6-phosphofructokinase (EC 2.7.1.11). Genes: Pfkp (ANSSEM_R05544, A0A7K9UPY2), Pfkl (ANSSEM_R07664, A0A7K9UQX8), Pfkm (ANSSEM_R02723, A0A7K9UTA0)
  beta-D-fructose 6-phosphate + ATP = beta-D-fructose 1,6-bisphosphate + ADP + H(+) [RHEA:16109]
Step 4 of 4: fructose-bisphosphate aldolase (EC 4.1.2.13). Genes: Aldoc (ANSSEM_R03420, A0A7K9V612), Aldob (ANSSEM_R05297, A0A7K9VKK2), Aldoa (ANSSEM_R13339, A0A7K9VNI1)
  beta-D-fructose 1,6-bisphosphate = D-glyceraldehyde 3-phosphate + dihydroxyacetone phosphate [RHEA:14729]

Sub-pathway: D-glyceraldehyde 3-phosphate from glycerone phosphate
Step 1 of 1: triose-phosphate isomerase (EC 5.3.1.1); methylglyoxal synthase (EC 4.2.3.3). Genes: Tpi1 (ANSSEM_R07954, A0A7K9V8N1)
  D-glyceraldehyde 3-phosphate = dihydroxyacetone phosphate [RHEA:18585]
  dihydroxyacetone phosphate = methylglyoxal + phosphate [RHEA:17937]

Sub-pathway: pyruvate from D-glyceraldehyde 3-phosphate
Step 1 of 5: glyceraldehyde-3-phosphate dehydrogenase (phosphorylating) (EC 1.2.1.12); glyceraldehyde-3-phosphate dehydrogenase (NAD(P)(+)) (phosphorylating) (EC 1.2.1.59). Genes: Gapdh (ANSSEM_R03455, A0A7K9V500)
  D-glyceraldehyde 3-phosphate + phosphate + NAD(+) = (2R)-3-phospho-glyceroyl phosphate + NADH + H(+) [RHEA:10300]
  S-nitroso-L-cysteinyl-[GAPDH] + L-cysteinyl-[protein] = L-cysteinyl-[GAPDH] + S-nitroso-L-cysteinyl-[protein] [RHEA:66684]
Step 2 of 5: phosphoglycerate kinase (EC 2.7.2.3). Genes: Pgk (ANSSEM_R03443, A0A7K9UNV6)
  (2R)-3-phosphoglycerate + ATP = (2R)-3-phospho-glyceroyl phosphate + ADP [RHEA:14801]
Step 4 of 5: phosphopyruvate hydratase (EC 4.2.1.11). Genes: Eno1 (ANSSEM_R08483, A0A7K9V2J3), Eno3 (ANSSEM_R05802, A0A7K9VAY3)
  (2R)-2-phosphoglycerate = phosphoenolpyruvate + H2O [RHEA:10164]
Step 5 of 5: pyruvate kinase (EC 2.7.1.40). Genes: Pkm (ANSSEM_R07804, A0A7K9UR32)
  pyruvate + ATP = phosphoenolpyruvate + ADP + H(+) [RHEA:18157]

Not placed at a step:
Other members. Genes: Eno4 (ANSSEM_R09222, A0A7K9URZ5), Eno2 (ANSSEM_R07955, A0A7K9V9P1)

Pathway: glycolysis (carbohydrate degradation) in Anseranas semipalmata.
